Organism: Bifidobacterium tibiigranuli. Proteins placed by automatic annotation (unreviewed entries).

Sub-pathway: IMP from hypoxanthine
Step 1 of 1: hypoxanthine phosphoribosyltransferase (EC 2.4.2.8). Genes: hpt (DDE84_07395, A0A5N6RYZ9)
  IMP + diphosphate = hypoxanthine + 5-phospho-alpha-D-ribose 1-diphosphate [RHEA:17973]
  GMP + diphosphate = guanine + 5-phospho-alpha-D-ribose 1-diphosphate [RHEA:25424]

Pathway: IMP biosynthesis via salvage pathway (purine metabolism) in Bifidobacterium tibiigranuli.
